Methylamine degradation in Sulfitobacter delicatus

Class: One-carbon metabolism. Proteins placed by automatic annotation (unreviewed entries).

Other members. Genes: SAMN04489759_111119 (A0A1G7WWV7)
